Pathway: Degradation of flavonoids - Leadbetterella byssophila
KEGG pathway lby00946
Organism: Leadbetterella byssophila (Prokaryotes > Bacteria > Bacteroidota > Leadbetterella)
Genes are placed on KEGG's reference pathway by orthology. The organism may not use every step.
Class: Metabolism > Biosynthesis of other secondary metabolites

Flavonoids are polyphenolic compounds with the C6-C3-C6 skeleton structure. Natural flavonoids, including their O-glycoside and C-glycoside forms, are synthesized as plant secondary metabolites and thus ubiquitously found in foods of plant origin. Because of the potential health benefits of dietary flavonoids, there has been much interest in characterizing the involvement of gut microbiome and identifying key metabolites and their interactions. For example, equol metabolized from soy products is known to have estrogenic activity.

## Reactions
Daidzin => Daidzein. Daidzin + H2O <=> Daidzein + beta-D-Glucose (R13051, EC 3.2.1.21). Catalysed by beta-glucosidase: Lbys_0274, Lbys_1260.
Genistin => Genistein. Genistin + H2O <=> Genistein + beta-D-Glucose (R13052, EC 3.2.1.21). Catalysed by beta-glucosidase: Lbys_0274, Lbys_1260.
Rutin => Isoquercitrin. Rutin + H2O <=> Isoquercitrin + beta-L-Rhamnose (R13063, EC 3.2.1.40). Catalysed by alpha-L-rhamnosidase: Lbys_1755.
Isoquercitrin => Quercetin. Isoquercitrin + H2O <=> Quercetin + beta-D-Glucose (R13065, EC 3.2.1.21). Catalysed by beta-glucosidase: Lbys_0274, Lbys_1260.
Naringin => Naringenin 7-O-beta-D-glucoside. Naringin + H2O <=> Naringenin 7-O-beta-D-glucoside + beta-L-Rhamnose (R13064, EC 3.2.1.40). Catalysed by alpha-L-rhamnosidase: Lbys_1755.
Naringenin 7-O-beta-D-glucoside => Naringenin. Naringenin 7-O-beta-D-glucoside + H2O <=> Naringenin + beta-D-Glucose (R13081, EC 3.2.1.21). Catalysed by beta-glucosidase: Lbys_0274, Lbys_1260.
